Coenzyme metabolism > tetrapyrrol biosynthesis > siroheme biosynthesis
Utricularia gibba, MapMan bin assignment (PLAZA 5.0)

Identifier: 7.12.3
Parent bin: Coenzyme metabolism > tetrapyrrol biosynthesis
Child terms with annotated genes: Coenzyme metabolism > tetrapyrrol biosynthesis > siroheme biosynthesis > uroporphyrinogen III methyltransferase (1); Coenzyme metabolism > tetrapyrrol biosynthesis > siroheme biosynthesis > sirohydrochlorin ferrochelatase (1)

Coenzyme metabolism > tetrapyrrol biosynthesis > siroheme biosynthesis > uroporphyrinogen III methyltransferase (1):
- unitig_61.g26444

Coenzyme metabolism > tetrapyrrol biosynthesis > siroheme biosynthesis > sirohydrochlorin ferrochelatase (1):
- unitig_746.g26550
